Organism: Neolewinella agarilytica. Proteins placed by automatic annotation (unreviewed entries).

Sub-pathway: L-leucine from 3-methyl-2-oxobutanoate
Step 2 of 4: 3-isopropylmalate dehydratase (EC 4.2.1.33). Genes: leuD (SAMN05444359_114143, A0A1H9ICM2), leuC (SAMN05444359_114145, A0A1H9ICQ2)
  (2R,3S)-3-isopropylmalate = (2S)-2-isopropylmalate [RHEA:32287]
Step 3 of 4: 3-isopropylmalate dehydrogenase (EC 1.1.1.85). Genes: leuB (SAMN05444359_114141, A0A1H9ICH3)
  (2R,3S)-3-isopropylmalate + NAD(+) = 4-methyl-2-oxopentanoate + CO2 + NADH [RHEA:32271]
Step 4 of 4: branched-chain-amino-acid transaminase (EC 2.6.1.42). Genes: SAMN05444359_10928 (A0A1H9FM41)
  L-valine + 2-oxoglutarate = 3-methyl-2-oxobutanoate + L-glutamate [RHEA:24813]
  L-isoleucine + 2-oxoglutarate = (S)-3-methyl-2-oxopentanoate + L-glutamate [RHEA:24801]
  L-leucine + 2-oxoglutarate = 4-methyl-2-oxopentanoate + L-glutamate [RHEA:18321]

Pathway: L-leucine biosynthesis (amino-acid biosynthesis) in Neolewinella agarilytica.
